MapMan bin: RNA processing > mRNA sequestration > mRNA endoribonuclease (G3BP)
Species: Punica granatum
Database: MapMan bin assignment (PLAZA 5.0)
Identifier: 16.8.1
Parent bin: RNA processing > mRNA sequestration

Genes assigned to this bin (7):
PGR044G0392 PGR044G1090 PGR044G2757 PGR044G1296 PGR119G0360 PGR044G0629 PGR004G1681
